A KEGG organism pathway
Organism: Sphingomonas hankookensis (Prokaryotes > Bacteria > Alphaproteobacteria > Sphingomonas)
Genes are placed on KEGG's reference pathway by orthology. The organism may not use every step.

Reaction sequence 1:
Step 1: Pantothenate => D-4'-Phosphopantothenate. ATP + Pantothenate <=> ADP + D-4'-Phosphopantothenate (R03018, EC 2.7.1.33). Catalysed by type III pantothenate kinase: PPZ50_09475.
Step 2: D-4'-Phosphopantothenate => (R)-4'-Phosphopantothenoyl-L-cysteine. CTP + D-4'-Phosphopantothenate + L-Cysteine <=> CMP + Diphosphate + (R)-4'-Phosphopantothenoyl-L-cysteine (R04231, EC 6.3.2.5). Catalysed by phosphopantothenoylcysteine decarboxylase / phosphopantothenate---cysteine ligase: coaBC (PPZ50_16760).
Step 3: (R)-4'-Phosphopantothenoyl-L-cysteine => Pantetheine 4'-phosphate. (R)-4'-Phosphopantothenoyl-L-cysteine <=> Pantetheine 4'-phosphate + CO2 (R03269, EC 4.1.1.36). Catalysed by phosphopantothenoylcysteine decarboxylase / phosphopantothenate---cysteine ligase: coaBC.
Step 4: Pantetheine 4'-phosphate <=> Dephospho-CoA. ATP + Pantetheine 4'-phosphate <=> Diphosphate + Dephospho-CoA (R03035, EC 2.7.7.3). Catalysed by pantetheine-phosphate adenylyltransferase: coaD (PPZ50_08985).
Step 5: Dephospho-CoA => CoA. ATP + Dephospho-CoA <=> ADP + CoA (R00130, EC 2.7.1.24). Catalysed by dephospho-CoA kinase: coaE (PPZ50_02555).

Reaction sequence 2 (genes listed for only part of it):
Step 1: L-Valine <=> 3-Methyl-2-oxobutanoic acid. L-Valine + 2-Oxoglutarate <=> 3-Methyl-2-oxobutanoic acid + L-Glutamate (R01214, EC 2.6.1.42). Catalysed by branched-chain amino acid aminotransferase: PPZ50_12710.
Step 2: 3-Methyl-2-oxobutanoic acid => 2-Dehydropantoate. 5,10-Methylenetetrahydrofolate + 3-Methyl-2-oxobutanoic acid + H2O <=> Tetrahydrofolate + 2-Dehydropantoate (R01226, EC 2.1.2.11). Catalysed by 3-methyl-2-oxobutanoate hydroxymethyltransferase: panB (PPZ50_14070).
Step 3: 2-Dehydropantoate <=> (R)-Pantoate. Reaction R02472. No gene is listed for this step.
Step 4: New starting compound: L-Aspartate => beta-Alanine. Reaction R00489. No gene is listed for this step.
Step 5: (R)-Pantoate + beta-Alanine => Pantothenate. ATP + (R)-Pantoate + beta-Alanine <=> AMP + Diphosphate + Pantothenate (R02473, EC 6.3.2.1). Catalysed by pantoate--beta-alanine ligase: panC (PPZ50_00445).

Further reactions:
  3-Aminopropanal => beta-Alanine. 3-Aminopropanal + NAD+ + H2O <=> beta-Alanine + NADH + H+ (R00904, EC 1.2.1.3). Catalysed by aldehyde dehydrogenase (NAD+): PPZ50_10810.
  Pantetheine 4'-phosphate <=> Dephospho-CoA. Dephospho-CoA + H2O <=> Pantetheine 4'-phosphate + AMP (R03036, EC 3.6.1.9). Catalysed by nucleoside triphosphate diphosphatase: mazG (PPZ50_10720).
  CoA + Apo-[acyl-carrier protein] => Acyl-carrier protein + Adenosine 3',5'-bisphosphate. CoA + Apo-[acyl-carrier protein] <=> Adenosine 3',5'-bisphosphate + Acyl-carrier protein (R01625, EC 2.7.8.7). Catalysed by holo-[acyl-carrier protein] synthase: acpS (PPZ50_04200).
  Pyruvate => (S)-2-Acetolactate. (S)-2-Acetolactate + CO2 <=> 2 Pyruvate (R00226, EC 2.2.1.6). Catalysed by acetolactate synthase I/II/III large subunit: PPZ50_11630, PPZ50_04430; acetolactate synthase I/III small subunit: ilvN (PPZ50_11635).
  (S)-2-Acetolactate => (R)-2,3-Dihydroxy-3-methylbutanoate. (R)-2,3-Dihydroxy-3-methylbutanoate + NADP+ <=> (S)-2-Acetolactate + NADPH + H+ (R04439, EC 1.1.1.86). Catalysed by ketol-acid reductoisomerase: ilvC (PPZ50_11640).
  (R)-2,3-Dihydroxy-3-methylbutanoate => 3-Methyl-2-oxobutanoic acid. (R)-2,3-Dihydroxy-3-methylbutanoate <=> 3-Methyl-2-oxobutanoic acid + H2O (R04441, EC 4.2.1.9). Catalysed by dihydroxy-acid dehydratase: ilvD (PPZ50_09075).
  Pantetheine => Pantetheine 4'-phosphate. ATP + Pantetheine <=> ADP + Pantetheine 4'-phosphate (R02971, EC 2.7.1.33). Catalysed by type III pantothenate kinase: PPZ50_09475.
  N-((R)-Pantothenoyl)-L-cysteine => (R)-4'-Phosphopantothenoyl-L-cysteine. ATP + N-((R)-Pantothenoyl)-L-cysteine <=> ADP + (R)-4'-Phosphopantothenoyl-L-cysteine (R04391, EC 2.7.1.33). Catalysed by type III pantothenate kinase: PPZ50_09475.

The pathway described above: Pantothenate and CoA biosynthesis - Sphingomonas hankookensis
KEGG pathway shan00770
Class: Metabolism > Metabolism of cofactors and vitamins

Modules complete in this genome:
  Valine/isoleucine biosynthesis, pyruvate => valine / 2-oxobutanoate => isoleucine (M00019)
  Coenzyme A biosynthesis, pantothenate => CoA (M00120)
